Purine nucleotide biosynthesis in Vibrio eleionomae

Class: Purine metabolism. Proteins placed by automatic annotation (unreviewed entries).

Other members. Genes: purR (F9817_20100, A0A7X4RWR8)
